DUMP biosynthesis in Falsigemmobacter intermedius

Class: Pyrimidine metabolism. Proteins placed by automatic annotation (unreviewed entries).

Sub-pathway: dUMP from dCTP (dUTP route)
Step 2 of 2: dUTP diphosphatase (EC 3.6.1.23). Genes: dut (EP867_04055, A0A3S3YHM6)
  dUTP + H2O = dUMP + diphosphate + H(+) [RHEA:10248]
